Organism: Methylomarinovum caldicuralii IT-9, genome GCF_033126985.1 (Gammaproteobacteria); 6 of 7 orthologous groups of one pathway present.

- NqrA, Na+-transporting NADH:ubiquinone oxidoreductase, subunit NqrA (COG1726; EC 7.2.1.1): MCIT9_RS08280 (WP_317704431.1, 452 aa)
  a ubiquinone + n Na(+)(in) + NADH + H(+) = a ubiquinol + n Na(+)(out) + NAD(+)
- NqrB, Na+-transporting NADH:ubiquinone oxidoreductase, subunit NqrB (COG1805; EC 7.2.1.1): MCIT9_RS04535 (WP_317706228.1, 263 aa), MCIT9_RS08275 (WP_317704430.1, 401 aa)
  a ubiquinone + n Na(+)(in) + NADH + H(+) = a ubiquinol + n Na(+)(out) + NAD(+)
- NqrC, Na+-transporting NADH:ubiquinone oxidoreductase, subunit NqrC (COG2869; EC 7.2.1.1): MCIT9_RS03050 (WP_317705956.1, 259 aa), MCIT9_RS08270 (WP_317704429.1, 287 aa)
  a ubiquinone + n Na(+)(in) + NADH + H(+) = a ubiquinol + n Na(+)(out) + NAD(+)
- NqrD, Na+-transporting NADH:ubiquinone oxidoreductase, subunit NqrD (COG1347; EC 7.2.1.1): MCIT9_RS08265 (WP_317704428.1, 232 aa)
  a ubiquinone + n Na(+)(in) + NADH + H(+) = a ubiquinol + n Na(+)(out) + NAD(+)
- NqrE, Na+-transporting NADH:ubiquinone oxidoreductase, subunit NqrE (COG2209; EC 7.2.1.1): MCIT9_RS08260 (WP_317704427.1, 202 aa)
  a ubiquinone + n Na(+)(in) + NADH + H(+) = a ubiquinol + n Na(+)(out) + NAD(+)
- NqrF, Na+-transporting NADH:ubiquinone oxidoreductase, subunit NqrF (COG2871; EC 7.2.1.1): MCIT9_RS03045 (WP_317705955.1, 424 aa), MCIT9_RS08255 (WP_317704426.1, 405 aa)
  a ubiquinone + n Na(+)(in) + NADH + H(+) = a ubiquinol + n Na(+)(out) + NAD(+)
Not found in this genome: NqrM (COG2991)

Pathway or system: Na+-translocating NADH dehydrogenase.
